Organism: Arabidopsis thaliana
Source: MapMan bin assignment (PLAZA 5.0)

Genes assigned to this bin (4):
LTL1, AT5G33370, AT5G18430, AT4G28780

MapMan bin: Cell wall organisation > cutin and suberin > cutin polyester biosynthesis > cutin synthase (CD)
Identifier: 21.9.5.2
Parent bin: Cell wall organisation > cutin and suberin > cutin polyester biosynthesis
